A KEGG organism pathway
Organism: Pseudomonas fuscovaginae (Prokaryotes > Bacteria > other Gammaproteobacteria > Pseudomonas)
Projected from a reference pathway through KEGG orthologs, so not all of it need apply to this organism.
Only part of this genome's gene assignments is listed here.

## Reactions
* cis-4-Hydroxy-D-proline => 1-Pyrroline-4-hydroxy-2-carboxylate. cis-4-Hydroxy-D-proline + Acceptor <=> 1-Pyrroline-4-hydroxy-2-carboxylate + Reduced acceptor (R11428, EC 1.5.99.-). Catalysed by D-hydroxyproline dehydrogenase subunit gamma: NLK61_00805.
* L-Alanine <=> D-Alanine (R00401, EC 5.1.1.1). Catalysed by alanine racemase: alr (NLK61_14200).
* D-Alanine => D-Alanyl-D-alanine. ATP + 2 D-Alanine <=> ADP + Orthophosphate + D-Alanyl-D-alanine (R01150, EC 6.3.2.4). Catalysed by D-alanine-D-alanine ligase: ddlA (NLK61_17875).
* D-Glutamine => D-Glutamate. D-Glutamine + H2O <=> D-Glutamate + Ammonia (R01579, EC 3.5.1.2). Catalysed by glutaminase: glsB (NLK61_08640).
* D-Glutamate => UDP-N-acetylmuramoyl-L-alanyl-D-glutamate. ATP + UDP-N-acetylmuramoyl-L-alanine + D-Glutamate <=> ADP + Orthophosphate + UDP-N-acetylmuramoyl-L-alanyl-D-glutamate (R02783, EC 6.3.2.9). Catalysed by UDP-N-acetylmuramoylalanine--D-glutamate ligase: murD (NLK61_08370).
* L-Glutamate <=> D-Glutamate (R00260, EC 5.1.1.3). Catalysed by glutamate racemase: murI (NLK61_18050).
* D-Phenylalanine => Phenylpyruvate. D-Phenylalanine + H2O + Quinone <=> Phenylpyruvate + Ammonia + Hydroquinone (R01374, EC 1.4.5.1). Catalysed by D-amino-acid dehydrogenase: dadA (NLK61_14190).
* LL-2,6-Diaminoheptanedioate <=> meso-2,6-Diaminoheptanedioate (R02735, EC 5.1.1.7). Catalysed by diaminopimelate epimerase: dapF (NLK61_01985).
* meso-2,6-Diaminoheptanedioate => L-Lysine. meso-2,6-Diaminoheptanedioate <=> L-Lysine + CO2 (R00451, EC 4.1.1.20). Catalysed by diaminopimelate decarboxylase: lysA (NLK61_03240).

Name of this pathway: D-Amino acid metabolism - Pseudomonas fuscovaginae
KEGG pathway pfuv00470
Class: Metabolism > Metabolism of other amino acids
